L-alanine degradation via dehydrogenase pathway in Sulfobacillus thermosulfidooxidans DSM 9293

Class: Amino-acid degradation. Proteins placed by automatic annotation (unreviewed entries).

Sub-pathway: NH(3) and pyruvate from L-alanine
Step 1 of 1: alanine dehydrogenase (EC 1.4.1.1). Genes: SAMN00768000_2806 (A0A1W1WJH9)
  L-alanine + NAD(+) + H2O = pyruvate + NH4(+) + NADH + H(+) [RHEA:18405]
